Pathway: Quorum sensing - Kutzneria albida
KEGG pathway kal02024
Organism: Kutzneria albida (Prokaryotes > Bacteria > Actinomycetota > Kutzneria)
The steps and any description are KEGG's general ones. This genome's genes are matched to them by orthology.
Class: Cellular Processes > Cellular community - prokaryotes

Genes:
  KALB_8342: hypothetical protein [K10915; EC 2.3.-.-]
  KALB_7044: hypothetical protein [K01657; EC 4.1.3.27]
  KALB_4808: hypothetical protein [K01626; EC 2.5.1.54]
  KALB_1999: Phospho-2-dehydro-3-deoxyheptonate aldolase [K01626; EC 2.5.1.54]
  KALB_1414: Phospho-2-dehydro-3-deoxyheptonate aldolase, Phe-sensitive [K01626; EC 2.5.1.54]
  KALB_2053: Anthranilate synthase, phenazine specific [K13063; EC 2.6.1.86]
  KALB_7343: hypothetical protein [K07667]
  KALB_4720: hypothetical protein [K01580; EC 4.1.1.15]
  KALB_3378: substrate-binding transporter [K02055]
  KALB_3376: binding-protein-dependent transporters inner membrane component [K02053]
  KALB_3377: binding-protein-dependent transporters inner membrane component [K02054]
  KALB_3375: Sulfate/thiosulfate import ATP-binding protein CysA [K02052]
  KALB_5997: hypothetical protein [K01999]
  KALB_2605: extracellular ligand-binding receptor [K01999]
  KALB_5998: hypothetical protein [K01997]
  KALB_2606: amino acid/amide ABC transporter membrane protein 1, HAAT family [K01997]
  KALB_5999: hypothetical protein [K01995]
  KALB_2607: putative membrane protein [K01998]
  KALB_2608: High-affinity branched-chain amino acid transport ATP-binding protein LivG [K01995]
  KALB_6000: hypothetical protein [K01996]
  KALB_2609: High-affinity branched-chain amino acid transport ATP-binding protein LivF [K01996]
  KALB_4266: hypothetical protein [K20273]
  KALB_2050: hypothetical protein [K20276]
  KALB_3209: AMP-dependent synthetase and ligase [K01897; EC 6.2.1.3]
  KALB_3401: dicarboxylate-CoA ligase PimA [K01897; EC 6.2.1.3]
  KALB_6198: hypothetical protein [K01897; EC 6.2.1.3]
  KALB_1984: Long-chain-fatty-acid--CoA ligase FadD15 [K01897; EC 6.2.1.3]
  KALB_8356: hypothetical protein [K01897; EC 6.2.1.3]
  KALB_7823: hypothetical protein [K01897; EC 6.2.1.3]
  KALB_2222: long-chain-fatty-acid--CoA ligase [K01897; EC 6.2.1.3]
  KALB_7698: hypothetical protein [K01897; EC 6.2.1.3]
  KALB_2913: hypothetical protein [K10914]
  KALB_2793: hypothetical protein [K10914]
  KALB_1888: hypothetical protein [K10914]
  KALB_304: Crp/Fnr family transcription regulator [K10914]
  KALB_4150: hypothetical protein [K10914]
  KALB_7663: hypothetical protein [K10914]
  KALB_7665: hypothetical protein [K10914]
  KALB_4935: hypothetical protein [K01218; EC 3.2.1.78]
  KALB_2273: GTP cyclohydrolase-2 [K01497; EC 3.5.4.25]
  KALB_2781: Riboflavin biosynthesis protein RibD [K11752; EC 3.5.4.26, 1.1.1.193]
  KALB_8071: hypothetical protein [K09936]
  KALB_809: oligopeptide/dipeptide ABC transporter periplasmic protein [K15580]
  KALB_3692: dipeptide/oligopeptide ABC transporter periplasmic protein [K15580]
  KALB_810: putative peptide ABC transporter, permease component [K15581]
  KALB_811: dipeptide/oligopeptide/nickel ABC transporter permease [K15582]
  KALB_812: putative peptide import ATP-binding protein [K15583]
  KALB_813: Oligopeptide transport ATP-binding protein AppF [K10823]
  KALB_3504: extracellular solute-binding protein family 5 [K02035]
  KALB_4319: hypothetical protein [K02035]
  KALB_6009: hypothetical protein [K02035]
  KALB_7065: hypothetical protein [K02035]
  KALB_7593: hypothetical protein [K02035]
  KALB_6943: hypothetical protein [K02035]
  KALB_8463: hypothetical protein [K02035]
  KALB_1112: hypothetical protein [K02035]
  KALB_1192: dipeptide/oligopeptide ABC transporter periplasmic protein [K02035]
  KALB_242: dipeptide ABC transporter substrate-binding protein [K02035]
  KALB_1334: Protein XP55 [K02035]
  KALB_3506: binding-protein-dependent transporters inner membrane component [K02033]
  KALB_4320: hypothetical protein [K02033]
  KALB_6010: hypothetical protein [K02033]
  KALB_6942: hypothetical protein [K02033]
  KALB_7594: hypothetical protein [K02033]
  KALB_8462: hypothetical protein [K02033]
  KALB_1194: binding-protein-dependent transport systems inner membrane component [K02033]
  KALB_243: Dipeptide transport system permease protein dppB [K02033]
  KALB_1335: ABC-type transporter, integral membrane subunit [K02033]
  KALB_3505: binding-protein-dependent transporters inner membrane component [K02034]
  KALB_4321: hypothetical protein [K02034]
  KALB_6011: hypothetical protein [K02034]
  KALB_6941: hypothetical protein [K02034]
  KALB_7592: hypothetical protein [K02034]
  KALB_8461: hypothetical protein [K02034]
  KALB_1195: binding-protein-dependent transport systems inner membrane component [K02034]
  KALB_244: dipeptide ABC transporter permease [K02034]
  KALB_1336: putative ABC transporter permease protein [K02034]
  KALB_7595: hypothetical protein [K02031]
  KALB_3507: Glutathione import ATP-binding protein GsiA [K02031]
  KALB_4322: hypothetical protein [K02031]
  KALB_6008: hypothetical protein [K02031]
  KALB_6940: hypothetical protein [K02031]
  KALB_8460: hypothetical protein [K02031]
  KALB_1196: Oligopeptide transport ATP-binding protein OppD [K02031]
  KALB_245: Dipeptide transport ATP-binding protein DppD [K02031]
  KALB_1337: ABC transporter ATP-binding protein [K02031]
  KALB_1193: Oligopeptide transport ATP-binding protein AppF [K02032]
  KALB_246: Oligopeptide transport ATP-binding protein AppF [K02032]
  KALB_927: Oligopeptide transport ATP-binding protein AppF [K02032]
  KALB_7596: hypothetical protein [K02032]
  KALB_4254: hypothetical protein [K03217]
  KALB_8839: hypothetical protein [K03217]
  KALB_7675: hypothetical protein [K14645; EC 3.4.21.-]
  KALB_8255: hypothetical protein [K03073]
  KALB_2804: putative secreted protein [K03075]
  KALB_8203: hypothetical protein [K03076]
  KALB_6604: hypothetical protein [K03210]
  KALB_7886: hypothetical protein [K03070; EC 7.4.2.8]
  KALB_1303: Protein translocase subunit secA 2 [K03070; EC 7.4.2.8]
  KALB_7326: hypothetical protein [K03110]
  KALB_7319: hypothetical protein [K03106; EC 3.6.5.4]
  KALB_3508: Non-hemolytic phospholipase C [K01114; EC 3.1.4.3]
  KALB_3563: Non-hemolytic phospholipase C [K01114; EC 3.1.4.3]
  KALB_8327: hypothetical protein [K01114; EC 3.1.4.3]
  KALB_2428: phospholipase C [K01114; EC 3.1.4.3]
  KALB_2304: Non-hemolytic phospholipase C [K01114; EC 3.1.4.3]
  KALB_7176: hypothetical protein [K20483; EC 3.13.2.4]
  KALB_5942: hypothetical protein [K20484; EC 3.13.2.4]
  KALB_7175: hypothetical protein [K20484; EC 3.13.2.4]
  KALB_6955: hypothetical protein [K20484; EC 3.13.2.4]
